Organism: Trinickia symbiotica. Proteins placed by automatic annotation (unreviewed entries).

Sub-pathway: D-glyceraldehyde 3-phosphate and glycerone phosphate from D-glucose
Step 2 of 4: glucose-6-phosphate isomerase (EC 5.3.1.9). Genes: pgi (C0Z20_26815, A0A2N7WSE2), pgi (C0Z20_21410, A0A2N7X004)
  alpha-D-glucose 6-phosphate = beta-D-fructose 6-phosphate [RHEA:11816]
Step 4 of 4: fructose-bisphosphate aldolase (EC 4.1.2.13). Genes: C0Z20_26970 (A0A2N7WRW4), C0Z20_25870 (A0A2N7WTJ3), C0Z20_03760 (A0A2N7X856)
  beta-D-fructose 1,6-bisphosphate = D-glyceraldehyde 3-phosphate + dihydroxyacetone phosphate [RHEA:14729]

Sub-pathway: D-glyceraldehyde 3-phosphate from glycerone phosphate
Step 1 of 1: triose-phosphate isomerase (EC 5.3.1.1). Genes: tpiA (C0Z20_13985, A0A2N7X349)
  D-glyceraldehyde 3-phosphate = dihydroxyacetone phosphate [RHEA:18585]

Sub-pathway: pyruvate from D-glyceraldehyde 3-phosphate
Step 2 of 5: phosphoglycerate kinase (EC 2.7.2.3). Genes: pgk (C0Z20_25880, A0A2N7WTS6)
  (2R)-3-phosphoglycerate + ATP = (2R)-3-phospho-glyceroyl phosphate + ADP [RHEA:14801]
Step 3 of 5: phosphoglycerate mutase (2,3-diphosphoglycerate-dependent) (EC 5.4.2.11); phosphoglycerate mutase (2,3-diphosphoglycerate-independent) (EC 5.4.2.12). Genes: gpmA (C0Z20_13395, A0A2N7X4H0)
  (2R)-2-phosphoglycerate = (2R)-3-phosphoglycerate [RHEA:15901]
Step 4 of 5: phosphopyruvate hydratase (EC 4.2.1.11). Genes: eno (C0Z20_23915, A0A2N7WX49)
  (2R)-2-phosphoglycerate = phosphoenolpyruvate + H2O [RHEA:10164]
Step 5 of 5: pyruvate kinase (EC 2.7.1.40). Genes: pyk (C0Z20_25875, A0A2N7WTM3), pyk (C0Z20_20520, A0A2N7X049)
  pyruvate + ATP = phosphoenolpyruvate + ADP + H(+) [RHEA:18157]

Pathway: glycolysis (carbohydrate degradation) in Trinickia symbiotica.
